methylhalides biosynthesis (plants)

Organism: Daucus carota subsp. Sativus
Source: CarrotCyc enzyme list, placed on PMN pathways by enzyme name (computationally predicted pathway/genome database)

Identifier: PWY-6730
Synonyms: biogenesis of methylhalides (plants)
Pathway class: Other Biosynthesis
Evidence in the reference record: computational

Summary (from the reference record of this pathway):
In recent years the destruction of the ozone layer due to the action of halogen radicals and its negative effects on earth has occupied scientific and popular imagination. Methyl halides from biogenic emissions are the main transporters of halogen radicals from the atmosphere to stratosphere. Of the halides, methyl chloride is the most abundant and is released from specific fungi and plants and by the burning of biomass. methyl bromide, which was extensively used as a soil fumigant and is known to strongly deplete stratospheric ozone, has been prohibited in recent times, but is produced by some marine organisms. methyl iodide has lesser half life that methyl chloride and methyl bromide but is known to affect the formation of marine aerosol formation and cloud condensation nuclei [PMID 10508052]. The anthropogenic, marine and terrestrial biogenic sources of halides are known [PMID 11791711, 10508052], but the mechanisms of biosynthesis are poorly understood. The enzymes involved are halide ion methyltransferase (HMT) and halide/thiol methyltransferase (HTMT). Several flowering plant families are involved in the formation of methyl halides [PMID 2371563, 7721844].

Reaction steps:
1. S-adenosyl-L-methionine + chloride => S-adenosyl-L-homocysteine + methyl chloride (EC 2.1.1.165; RXN-11267)
   no enzyme is linked to this step in the database
2. S-adenosyl-L-methionine + iodide => S-adenosyl-L-homocysteine + methyl iodide (EC 2.1.1.165; RXN-11241)
   enzyme: halide ion methyltransferase, encoded by DCAR_027496
3. S-adenosyl-L-methionine + bromide => S-adenosyl-L-homocysteine + methyl bromide (EC 2.1.1.165; RXN-11268)
   no enzyme is linked to this step in the database
   follows step 1

Genes (1): DCAR_027496
